# Protein biosynthesis > mRNA quality control > NGD No-Go Decay > peptidyl-tRNA hydrolase (VMS1)

Organism: Aquilegia oxysepala
Source: MapMan bin assignment (PLAZA 5.0)

Genes assigned to this bin (1):
- Aqoxy7G00564

Identifier: 17.3.3.3
Parent bin: Protein biosynthesis > mRNA quality control > NGD No-Go Decay
